Organism: Winogradskyella psychrotolerans RS-3. Proteins placed by automatic annotation (unreviewed entries).

Sub-pathway: L-leucine from 3-methyl-2-oxobutanoate
Step 2 of 4: 3-isopropylmalate dehydratase (EC 4.2.1.33). Genes: leuD (ADIWIN_0241, S7VZK8), leuC (ADIWIN_0242, S7XFW6)
  (2R,3S)-3-isopropylmalate = (2S)-2-isopropylmalate [RHEA:32287]
Step 3 of 4: 3-isopropylmalate dehydrogenase (EC 1.1.1.85). Genes: leuB (ADIWIN_0240, S7VXK2)
  (2R,3S)-3-isopropylmalate + NAD(+) = 4-methyl-2-oxopentanoate + CO2 + NADH [RHEA:32271]
Step 4 of 4: branched-chain-amino-acid transaminase (EC 2.6.1.42). Genes: ADIWIN_2326 (S7X9M2)
  L-leucine + 2-oxoglutarate = 4-methyl-2-oxopentanoate + L-glutamate [RHEA:18321]
  L-valine + 2-oxoglutarate = 3-methyl-2-oxobutanoate + L-glutamate [RHEA:24813]
  L-isoleucine + 2-oxoglutarate = (S)-3-methyl-2-oxopentanoate + L-glutamate [RHEA:24801]

Pathway: L-leucine biosynthesis (amino-acid biosynthesis) in Winogradskyella psychrotolerans RS-3.
